Amino acids and related molecules in Methylobacillus glycogenes JCM 2850
Subsystem of EMBL GEMs Methylobacillus glycogenes JCM 2850, a genome-scale metabolic model of Methylobacillus glycogenes JCM 2850. It holds 4 reactions and 2 genes.
The model file names no subsystems; reactions are grouped by the subsystem or pathway that their identifiers have in BiGG, VMH, KEGG or MetaCyc, so a group may be only a fragment of its pathway.

- D-erythro-1-(Imidazol-4-yl)glycerol 3-phosphate + H+ -> H2O + 3-(Imidazol-4-yl)-2-oxopropyl phosphate in the cytosol. Imidazoleglycerol phosphate dehydratase (EC 4.2.1.19), no gene assigned.
- L-Glutamate + 3-(Imidazol-4-yl)-2-oxopropyl phosphate -> 2-Oxoglutarate + H+ + L-Histidinol phosphate in the cytosol. Histidinol phosphate transaminase (EC 2.6.1.9), encoded by WP_025869597.1.
- Reduced thioredoxin + L Methionine S oxide -> H2O + L-Methionine + Oxidized thioredoxin in the cytosol. L methionine S oxide reductase  trdrd (EC 1.8.4.13, 1.8.4.14), encoded by WP_025872208.1.
- Hydrogen peroxide + L-Methionine -> H2O + L Methionine S oxide in the cytosol. L methionine S oxide reductase  H2O2, encoded by WP_025872208.1.

Genes: WP_025869597.1, WP_025872208.1